Galactose metabolism in Bacteroides pyogenes

Class: Carbohydrate metabolism. Proteins placed by automatic annotation (unreviewed entries).

Member: UDP-glucose 4-epimerase (EC 5.1.3.2). Genes: galE (FNJ60_05960, A0A5D3EDU2)
  UDP-alpha-D-glucose = UDP-alpha-D-galactose [RHEA:22168]
